Organism: Halomonas binhaiensis. Proteins placed by automatic annotation (unreviewed entries).

Sub-pathway: UDP-alpha-D-glucuronate from UDP-alpha-D-glucose
Step 1 of 1: UDP-glucose 6-dehydrogenase (EC 1.1.1.22). Genes: E4T21_11070 (A0A5C1NFN5)
  UDP-alpha-D-glucose + 2 NAD(+) + H2O = UDP-alpha-D-glucuronate + 2 NADH + 3 H(+) [RHEA:23596]

Pathway: UDP-alpha-D-glucuronate biosynthesis (nucleotide-sugar biosynthesis) in Halomonas binhaiensis.
